Aminoacyl-tRNA biosynthesis - Cryptotermes secundus (drywood termite)
KEGG pathway csec00970
Organism: Cryptotermes secundus (drywood termite) (Eukaryotes > Animals > Insects > other Insecta)
Derived from the reference map by orthology, which does not show that the pathway is active here.
Class: Genetic Information Processing > Translation

Reactions
  L-Asparaginyl-tRNA(Asn) => L-Aspartyl-tRNA(Asn). L-Asparaginyl-tRNA(Asn) + L-Glutamate + Orthophosphate + ADP <=> L-Aspartyl-tRNA(Asn) + L-Glutamine + ATP + H2O (R04212, EC 6.3.5.6). Catalysed by aspartyl-tRNA(Asn)/glutamyl-tRNA(Gln) amidotransferase subunit A: GatA (111866567); aspartyl-tRNA(Asn)/glutamyl-tRNA(Gln) amidotransferase subunit B: GatB (111868079); aspartyl-tRNA(Asn)/glutamyl-tRNA(Gln) amidotransferase subunit C: GatC (111863124).
  Glutaminyl-tRNA => L-Glutamyl-tRNA(Gln). Glutaminyl-tRNA + L-Glutamate + Orthophosphate + ADP <=> L-Glutamyl-tRNA(Gln) + L-Glutamine + ATP + H2O (R03905, EC 6.3.5.7). Catalysed by aspartyl-tRNA(Asn)/glutamyl-tRNA(Gln) amidotransferase subunit A: GatA; aspartyl-tRNA(Asn)/glutamyl-tRNA(Gln) amidotransferase subunit B: GatB; aspartyl-tRNA(Asn)/glutamyl-tRNA(Gln) amidotransferase subunit C: GatC.
  L-Glutamate => L-Glutamyl-tRNA(Glu). tRNA(Glu) + L-Glutamate + ATP <=> L-Glutamyl-tRNA(Glu) + Diphosphate + AMP (R05578, EC 6.1.1.17). Catalysed by glutamyl-tRNA synthetase: GluRS-m (111864078).
